A KEGG organism pathway
Organism: Mesoplasma melaleucae (Prokaryotes > Bacteria > Mycoplasmatota > Mesoplasma)
Projected from a reference pathway through KEGG orthologs, so not all of it need apply to this organism.
Only part of this genome's gene assignments is listed here.

[Genes]
ligA (EMELA_v1c01880): NAD-dependent DNA ligase [K01972; EC 6.5.1.2]
dnaC (EMELA_v1c01080): replicative DNA helicase [K02314; EC 5.6.2.3]
dnaG (EMELA_v1c03840): DNA primase [K02316; EC 2.7.7.101]
polA (EMELA_v1c07860): DNA polymerase I [K02335; EC 2.7.7.7]
dnaE (EMELA_v1c07870): DNA polymerase III subunit alpha [K02337; EC 2.7.7.7]
dnaN (EMELA_v1c00020): DNA polymerase III subunit beta [K02338; EC 2.7.7.7]
holA (EMELA_v1c05160): DNA polymerase III subunit delta [K02340; EC 2.7.7.7]
holB (EMELA_v1c08930): DNA polymerase III subunit delta' [K02341; EC 2.7.7.7]
dnaX (EMELA_v1c08960): DNA polymerase III subunit gamma/tau [K02343; EC 2.7.7.7]
ssb (EMELA_v1c01050): single-strand DNA-binding protein [K03111]
polC (EMELA_v1c04040): DNA polymerase III subunit alpha, Gram-positive type [K03763; EC 2.7.7.7]

The pathway described above: DNA replication - Mesoplasma melaleucae
KEGG pathway eml03030
Class: Genetic Information Processing > Replication and repair
